Glycerophospholipid metabolism in Actinotalea ferrariae CF5 4
Subsystem of EMBL GEMs Actinotalea ferrariae CF5 4, a genome-scale metabolic model of Actinotalea ferrariae CF5 4. It holds 95 reactions and 13 genes.
The model file names no subsystems; reactions are grouped by the subsystem or pathway that their identifiers have in BiGG, VMH, KEGG or MetaCyc, so a group may be only a fragment of its pathway.

1. 2-acyl-glycerophospho-ethanolamine acyltransferase (n-C12:0)
   2-Acyl-sn-glycero-3-phosphoethanolamine (n-C12:0) + ATP + Dodecanoate (n-C12:0) => AMP + Phosphatidylethanolamine (didodecanoyl, n-C12:0) + Diphosphate  (cytosol)

2. 2-acyl-glycerophospho-ethanolamine acyltransferase (n-C14:0)
   2-Acyl-sn-glycero-3-phosphoethanolamine (n-C14:0) + ATP + Tetradecanoate (n-C14:0) => AMP + Phosphatidylethanolamine (ditetradecanoyl, n-C14:0) + Diphosphate  (cytosol)

3. 2-acyl-glycerophospho-ethanolamine acyltransferase (n-C14:1)
   2-Acyl-sn-glycero-3-phosphoethanolamine (n-C14:1) + ATP + Tetradecenoate (n-C14:1) => AMP + Phosphatidylethanolamine (ditetradec-7-enoyl, n-C14:1) + Diphosphate  (cytosol)

4. 2-acyl-glycerophospho-ethanolamine acyltransferase (n-C18:1)
   2-Acyl-sn-glycero-3-phosphoethanolamine (n-C18:1) + ATP + Octadecenoate (n-C18:1) => AMP + Phosphatidylethanolamine (dioctadec-11-enoyl, n-C18:1) + Diphosphate  (cytosol)

5. Diacylglycerol kinase (n-C18:1)
   1,2-Diacyl-sn-glycerol (dioctadec-11-enoyl, n-C18:1) + ATP => ADP + H+ + 1,2-dioctadec-11-enoyl-sn-glycerol 3-phosphate  (cytosol)

6. CDP-diacylglycerol synthetase (n-C18:1), EC 2.7.7.41
   CTP + H+ + 1,2-dioctadec-11-enoyl-sn-glycerol 3-phosphate => CDP-1,2-dioctadec-11-enoylglycerol + Diphosphate  (cytosol)
   Genes: WP_081802502.1

7. Phosphatidylglycerol synthase (n-C18:1), EC 2.7.8.5
   CDP-1,2-dioctadec-11-enoylglycerol + Glycerol 3-phosphate => CMP + H+ + Phosphatidylglycerophosphate (dioctadec-11-enoyl, n-C18:1)  (cytosol)

8. Phosphatidylglycerol phosphate phosphatase (n-C18:1), EC 3.1.3.27
   H2O + Phosphatidylglycerophosphate (dioctadec-11-enoyl, n-C18:1) => Phosphatidylglycerol (dioctadec-11-enoyl, n-C18:1) + Phosphate  (cytosol)
   Genes: WP_034225547.1

9. Lysophospholipase L2 (2-acylglycerophosphotidate, n-C18:0), EC 3.1.1.5
   2-octadecanoyl-sn-glycerol 3-phosphate + H2O => Glycerol 3-phosphate + 2 H+ + Octadecanoate (n-C18:0)  (cytosol)

10. Glycerol-3-phosphate acyltransferase (C16:0), EC 2.3.1.15
   Glycerol 3-phosphate + Palmitoyl-ACP (n-C16:0ACP) => 1-hexadecanoyl-sn-glycerol 3-phosphate + Acyl carrier protein  (cytosol)

11. 1-hexadecanoyl-sn-glycerol 3-phosphate O-acyltransferase (n-C16:0), EC 2.3.1.51
   1-hexadecanoyl-sn-glycerol 3-phosphate + Palmitoyl-ACP (n-C16:0ACP) => Acyl carrier protein + 1,2-dihexadecanoyl-sn-glycerol 3-phosphate  (cytosol)
   Genes: WP_034222512.1 or WP_081802503.1

12. CDP-diacylglycerol synthetase (n-C16:0), EC 2.7.7.41
   CTP + H+ + 1,2-dihexadecanoyl-sn-glycerol 3-phosphate => CDP-1,2-dihexadecanoylglycerol + Diphosphate  (cytosol)
   Genes: WP_034223772.1 or WP_081802502.1

13. Phosphatidylglycerol synthase (n-C16:0), EC 2.7.8.5
   CDP-1,2-dihexadecanoylglycerol + Glycerol 3-phosphate => CMP + H+ + Phosphatidylglycerophosphate (dihexadecanoyl, n-C16:0)  (cytosol)
   Genes: WP_034227599.1 or WP_052022474.1

14. Phosphatidylglycerol phosphate phosphatase (n-C16:0), EC 3.1.3.27
   H2O + Phosphatidylglycerophosphate (dihexadecanoyl, n-C16:0) => Phosphatidylglycerol (dihexadecanoyl, n-C16:0) + Phosphate  (cytosol)
   Genes: WP_034225547.1

15. Phosphatidate phosphatase (n-C16:0), EC 3.1.3.4
   H2O + 1,2-dihexadecanoyl-sn-glycerol 3-phosphate => 1,2-Diacyl-sn-glycerol (dihexadecanoyl, n-C16:0) + Phosphate  (cytosol)
   Genes: WP_034225547.1

16. Diacylglycerol kinase (n-C16:0), EC 2.7.1.107
   1,2-Diacyl-sn-glycerol (dihexadecanoyl, n-C16:0) + ATP => ADP + H+ + 1,2-dihexadecanoyl-sn-glycerol 3-phosphate  (cytosol)

17. Glycerol-3-phosphate acyltransferase (C16:1), EC 2.3.1.15
   Glycerol 3-phosphate + Cis-hexadec-9-enoyl-[acyl-carrier protein] (n-C16:1) => 1-hexadec-9-enoyl-sn-glycerol 3-phosphate + Acyl carrier protein  (cytosol)

18. 1-hexadec-7-enoyl-sn-glycerol 3-phosphate O-acyltransferase (n-C16:1), EC 2.3.1.51
   1-hexadec-9-enoyl-sn-glycerol 3-phosphate + Cis-hexadec-9-enoyl-[acyl-carrier protein] (n-C16:1) => Acyl carrier protein + 1,2-dihexadec-9-enoyl-sn-glycerol 3-phosphate  (cytosol)
   Genes: WP_081802503.1

19. CDP-diacylglycerol synthetase (n-C16:1), EC 2.7.7.41
   CTP + H+ + 1,2-dihexadec-9-enoyl-sn-glycerol 3-phosphate => CDP-1,2-dihexadec-9-enoylglycerol + Diphosphate  (cytosol)
   Genes: WP_081802502.1

20. Phosphatidylglycerol synthase (n-C16:1), EC 2.7.8.5
   CDP-1,2-dihexadec-9-enoylglycerol + Glycerol 3-phosphate => CMP + H+ + Phosphatidylglycerophosphate (dihexadec-9-enoyl, n-C16:1)  (cytosol)

21. Phosphatidylglycerol phosphate phosphatase (n-C16:1), EC 3.1.3.27
   H2O + Phosphatidylglycerophosphate (dihexadec-9-enoyl, n-C16:1) => Phosphatidylglycerol (dihexadec-9-enoyl, n-C16:1) + Phosphate  (cytosol)
   Genes: WP_034225547.1

22. Phosphatidylserine syntase (n-C16:1), EC 2.7.8.8
   CDP-1,2-dihexadec-9-enoylglycerol + L-Serine => CMP + H+ + Phosphatidylserine (dihexadec-9-enoyl, n-C16:1)  (cytosol)

23. Phosphatidylserine decarboxylase (n-C16:1), EC 4.1.1.65
   H+ + Phosphatidylserine (dihexadec-9-enoyl, n-C16:1) => CO2 + Phosphatidylethanolamine (dihexadec-9enoyl, n-C16:1)  (cytosol)

24. Phosphatidate phosphatase (n-C16:1)
   H2O + 1,2-dihexadec-9-enoyl-sn-glycerol 3-phosphate => 1,2-Diacyl-sn-glycerol (dihexadec-9-enoyl, n-C16:1) + Phosphate  (cytosol)
   Genes: WP_034225547.1

25. Diacylglycerol kinase (n-C16:1)
   1,2-Diacyl-sn-glycerol (dihexadec-9-enoyl, n-C16:1) + ATP => ADP + H+ + 1,2-dihexadec-9-enoyl-sn-glycerol 3-phosphate  (cytosol)

26. Glycerol-3-phosphate acyltransferase (C18:0), EC 2.3.1.15
   Glycerol 3-phosphate + Octadecanoyl-ACP (n-C18:0ACP) => 1-octadecanoyl-sn-glycerol 3-phosphate + Acyl carrier protein  (cytosol)

27. 1-octadecanoyl-sn-glycerol 3-phosphate O-acyltransferase (n-C18:0), EC 2.3.1.51
   1-octadecanoyl-sn-glycerol 3-phosphate + Octadecanoyl-ACP (n-C18:0ACP) => Acyl carrier protein + 1,2-dioctadecanoyl-sn-glycerol 3-phosphate  (cytosol)
   Genes: WP_081802503.1

28. CDP-diacylglycerol synthetase (n-C18:0), EC 2.7.7.41
   CTP + H+ + 1,2-dioctadecanoyl-sn-glycerol 3-phosphate => CDP-1,2-dioctadecanoylglycerol + Diphosphate  (cytosol)
   Genes: WP_081802502.1

29. Phosphatidylglycerol synthase (n-C18:0), EC 2.7.8.5
   CDP-1,2-dioctadecanoylglycerol + Glycerol 3-phosphate => CMP + H+ + Phosphatidylglycerophosphate (dioctadecanoyl, n-C18:0)  (cytosol)

30. Phosphatidylglycerol phosphate phosphatase (n-C18:0), EC 3.1.3.27
   H2O + Phosphatidylglycerophosphate (dioctadecanoyl, n-C18:0) => Phosphatidylglycerol (dioctadecanoyl, n-C18:0) + Phosphate  (cytosol)
   Genes: WP_034225547.1

31. Phosphatidate phosphatase (n-C18:0)
   H2O + 1,2-dioctadecanoyl-sn-glycerol 3-phosphate => 1,2-Diacyl-sn-glycerol (dioctadecanoyl, n-C18:0) + Phosphate  (cytosol)
   Genes: WP_034225547.1

32. Diacylglycerol kinase (n-C18:0)
   1,2-Diacyl-sn-glycerol (dioctadecanoyl, n-C18:0) + ATP => ADP + H+ + 1,2-dioctadecanoyl-sn-glycerol 3-phosphate  (cytosol)

33. Glycerol-3-phosphate acyltransferase (C18:1), EC 2.3.1.15
   Glycerol 3-phosphate + Cis-octadec-11-enoyl-[acyl-carrier protein] (n-C18:1) => 1-octadec-11-enoyl-sn-glycerol 3-phosphate + Acyl carrier protein  (cytosol)

34. 1-octadec-7-enoyl-sn-glycerol 3-phosphate O-acyltransferase (n-C18:1), EC 2.3.1.51
   1-octadec-11-enoyl-sn-glycerol 3-phosphate + Cis-octadec-11-enoyl-[acyl-carrier protein] (n-C18:1) => Acyl carrier protein + 1,2-dioctadec-11-enoyl-sn-glycerol 3-phosphate  (cytosol)
   Genes: WP_081802503.1

35. Glycerol-3-phosphate dehydrogenase (NAD), EC 1.1.1.94
   Glycerol 3-phosphate + NAD+ <=> Dihydroxyacetone phosphate + H+ + NADH  (cytosol)
   Genes: WP_034224018.1 or WP_034228938.1 or WP_052022255.1

36. Phosphatidylglycerol synthase (n-C12:0), EC 2.7.8.5
   CDP-1,2-didodecanoylglycerol + Glycerol 3-phosphate => CMP + H+ + Phosphatidylglycerophosphate (didodecanoyl, n-C12:0)  (cytosol)

37. Phosphatidylglycerol phosphate phosphatase (n-C14:0), EC 3.1.3.27
   H2O + Phosphatidylglycerophosphate (didodecanoyl, n-C12:0) => Phosphatidylglycerol (didodecanoyl, n-C12:0) + Phosphate  (cytosol)
   Genes: WP_034225547.1

38. Phosphatidylglycerol synthase (n-C14:0)
   CDP-1,2-ditetradecanoylglycerol + Glycerol 3-phosphate => CMP + H+ + Phosphatidylglycerophosphate (ditetradecanoyl, n-C14:0)  (cytosol)

39. Phosphatidylglycerol phosphate phosphatase (n-C14:0)
   H2O + Phosphatidylglycerophosphate (ditetradecanoyl, n-C14:0) => Phosphatidylglycerol (ditetradecanoyl, n-C14:0) + Phosphate  (cytosol)
   Genes: WP_034225547.1

40. Phosphatidylglycerol synthase (n-C14:1)
   CDP-1,2-ditetradec-7-enoylglycerol + Glycerol 3-phosphate => CMP + H+ + Phosphatidylglycerophosphate (ditetradec-7-enoyl, n-C14:1)  (cytosol)

41. Phosphatidylglycerol phosphate phosphatase (n-C14:1)
   H2O + Phosphatidylglycerophosphate (ditetradec-7-enoyl, n-C14:1) => Phosphatidylglycerol (ditetradec-7-enoyl, n-C14:1) + Phosphate  (cytosol)
   Genes: WP_034225547.1

42. 2-acyl-glycerophospho-ethanolamine acyltransferase (n-C18:0), EC 2.3.1.40
   2-Acyl-sn-glycero-3-phosphoethanolamine (n-C18:0) + ATP + Octadecanoate (n-C18:0) => AMP + Phosphatidylethanolamine (dioctadecanoyl, n-C18:0) + Diphosphate  (cytosol)

43. Lysophospholipase L2 (2-acylglycerophosphoethanolamine, n-C16:1)
   2-Acyl-sn-glycero-3-phosphoethanolamine (n-C16:1) + H2O => Sn-Glycero-3-phosphoethanolamine + H+ + Hexadecenoate (n-C16:1)  (cytosol)

44. Glycerophosphodiester phosphodiesterase (Glycerophosphoethanolamine), EC 3.1.4.46
   Sn-Glycero-3-phosphoethanolamine + H2O => Ethanolamine + Glycerol 3-phosphate + H+  (cytosol)
   Genes: WP_034228982.1

45. Lysophospholipase L2 (2-acylglycerophosphoglycerol, n-C16:0)
   2-Acyl-sn-glycero-3-phosphoglycerol (n-C16:0) + H2O => Glycerophosphoglycerol + H+ + Hexadecanoate (n-C16:0)  (cytosol)

46. Glycerophosphodiester phosphodiesterase (Glycerophosphoglycerol), EC 3.1.4.46
   Glycerophosphoglycerol + H2O => Glycerol + Glycerol 3-phosphate + H+  (cytosol)
   Genes: WP_034228982.1

47. 2-acyl-glycerophospho-ethanolamine acyltransferase (n-C16:0), EC 2.3.1.40
   2-Acyl-sn-glycero-3-phosphoethanolamine (n-C16:0) + ATP + Hexadecanoate (n-C16:0) => AMP + Phosphatidylethanolamine (dihexadecanoyl, n-C16:0) + Diphosphate  (cytosol)

48. Phosphatidylglycerol phosphate phosphatase (periplasm, n-C14:0), EC 3.1.3.27
   H2O + Phosphatidylglycerophosphate (didodecanoyl, n-C12:0) => Phosphatidylglycerol (didodecanoyl, n-C12:0) + Phosphate  (periplasm)
   Genes: WP_034225547.1

49. Cardiolipin synthase (periplasmic, n-C12:0)
   2 Phosphatidylglycerol (didodecanoyl, n-C12:0) <=> Cardiolipin (tetradodecanoyl, n-C12:0) + Glycerol  (periplasm)
   Genes: WP_052022219.1 or WP_052022226.1

50. Cardiolipin hydrolase (periplasm, n-C12:0)
   Cardiolipin (tetradodecanoyl, n-C12:0) + H2O => H+ + 1,2-didodecanoyl-sn-glycerol 3-phosphate + Phosphatidylglycerol (didodecanoyl, n-C12:0)  (periplasm)

51. Phosphatidate phosphatase (periplasmic, n-C12:0)
   H2O + 1,2-didodecanoyl-sn-glycerol 3-phosphate => 1,2-Diacyl-sn-glycerol (didodecanoyl, n-C12:0) + Phosphate  (periplasm)
   Genes: WP_034225547.1

52. Cardiolipin synthase (periplasmic, n-C14:0)
   2 Phosphatidylglycerol (ditetradecanoyl, n-C14:0) <=> Cardiolipin (tetratetradecanoyl, n-C14:0) + Glycerol  (periplasm)
   Genes: WP_052022219.1 or WP_052022226.1

53. Cardiolipin hydrolase (periplasm, n-C14:0)
   Cardiolipin (tetratetradecanoyl, n-C14:0) + H2O => H+ + 1,2-ditetradecanoyl-sn-glycerol 3-phosphate + Phosphatidylglycerol (ditetradecanoyl, n-C14:0)  (periplasm)

54. Phosphatidate phosphatase (periplasmic, n-C14:0)
   H2O + 1,2-ditetradecanoyl-sn-glycerol 3-phosphate => 1,2-Diacyl-sn-glycerol (ditetradecanoyl, n-C14:0) + Phosphate  (periplasm)
   Genes: WP_034225547.1

55. Cardiolipin synthase (periplasmic, n-C14:1)
   2 Phosphatidylglycerol (ditetradec-7-enoyl, n-C14:1) <=> Cardiolipin (tetratetradec-7-enoyl, n-C14:1) + Glycerol  (periplasm)
   Genes: WP_052022219.1 or WP_052022226.1

56. Cardiolipin hydrolase (periplasm, n-C14:1)
   Cardiolipin (tetratetradec-7-enoyl, n-C14:1) + H2O => H+ + 1,2-ditetradec-7-enoyl-sn-glycerol 3-phosphate + Phosphatidylglycerol (ditetradec-7-enoyl, n-C14:1)  (periplasm)

57. Phosphatidate phosphatase (periplasmic, n-C14:1)
   H2O + 1,2-ditetradec-7-enoyl-sn-glycerol 3-phosphate => 1,2-Diacyl-sn-glycerol (ditetradec-7-enoyl, n-C14:1) + Phosphate  (periplasm)
   Genes: WP_034225547.1

58. Cardiolipin synthase (periplasmic, n-C16:0)
   2 Phosphatidylglycerol (dihexadecanoyl, n-C16:0) <=> Cardiolipin (tetrahexadecanoyl, n-C16:0) + Glycerol  (periplasm)
   Genes: WP_052022219.1 or WP_052022226.1

59. Cardiolipin hydrolase (periplasm, n-C16:0)
   Cardiolipin (tetrahexadecanoyl, n-C16:0) + H2O => H+ + 1,2-dihexadecanoyl-sn-glycerol 3-phosphate + Phosphatidylglycerol (dihexadecanoyl, n-C16:0)  (periplasm)

60. Phosphatidate phosphatase (periplasmic, n-C16:0), EC 3.1.3.4
   H2O + 1,2-dihexadecanoyl-sn-glycerol 3-phosphate => 1,2-Diacyl-sn-glycerol (dihexadecanoyl, n-C16:0) + Phosphate  (periplasm)
   Genes: WP_034225547.1

61. Phospholipase A1 (phosphatidylglycerol, n-C16:0) (periplasm)
   H2O + Phosphatidylglycerol (dihexadecanoyl, n-C16:0) => 2-Acyl-sn-glycero-3-phosphoglycerol (n-C16:0) + H+ + Hexadecanoate (n-C16:0)  (periplasm)

62. Cardiolipin synthase (periplasmic, n-C16:1)
   2 Phosphatidylglycerol (dihexadec-9-enoyl, n-C16:1) <=> Cardiolipin (tetrahexadec-9-enoyl, n-C16:1) + Glycerol  (periplasm)
   Genes: WP_052022219.1 or WP_052022226.1

63. Cardiolipin hydrolase (periplasm, n-C16:1)
   Cardiolipin (tetrahexadec-9-enoyl, n-C16:1) + H2O => H+ + 1,2-dihexadec-9-enoyl-sn-glycerol 3-phosphate + Phosphatidylglycerol (dihexadec-9-enoyl, n-C16:1)  (periplasm)

64. Phosphatidate phosphatase (periplasmic, n-C16:1)
   H2O + 1,2-dihexadec-9-enoyl-sn-glycerol 3-phosphate => 1,2-Diacyl-sn-glycerol (dihexadec-9-enoyl, n-C16:1) + Phosphate  (periplasm)
   Genes: WP_034225547.1

65. Cardiolipin synthase (periplasmic, n-C18:0)
   2 Phosphatidylglycerol (dioctadecanoyl, n-C18:0) <=> Cardiolipin (tetraoctadecanoyl, n-C18:0) + Glycerol  (periplasm)
   Genes: WP_052022219.1 or WP_052022226.1

66. Cardiolipin hydrolase (periplasm, n-C18:0)
   Cardiolipin (tetraoctadecanoyl, n-C18:0) + H2O => H+ + 1,2-dioctadecanoyl-sn-glycerol 3-phosphate + Phosphatidylglycerol (dioctadecanoyl, n-C18:0)  (periplasm)

67. Phosphatidate phosphatase (periplasmic, n-C18:0)
   H2O + 1,2-dioctadecanoyl-sn-glycerol 3-phosphate => 1,2-Diacyl-sn-glycerol (dioctadecanoyl, n-C18:0) + Phosphate  (periplasm)
   Genes: WP_034225547.1

68. Phospholipase A1 (phosphatidate, n-C18:0) (periplasm), EC 3.1.1.32
   H2O + 1,2-dioctadecanoyl-sn-glycerol 3-phosphate => 2-octadecanoyl-sn-glycerol 3-phosphate + Octadecanoate (n-C18:0)  (periplasm)

69. Cardiolipin synthase (periplasmic, n-C18:1)
   2 Phosphatidylglycerol (dioctadec-11-enoyl, n-C18:1) <=> Cardiolipin (tetraoctadec-11-enoyl, n-C18:1) + Glycerol  (periplasm)
   Genes: WP_052022219.1 or WP_052022226.1

70. Cardiolipin hydrolase (periplasm, n-C18:1)
   Cardiolipin (tetraoctadec-11-enoyl, n-C18:1) + H2O => H+ + 1,2-dioctadec-11-enoyl-sn-glycerol 3-phosphate + Phosphatidylglycerol (dioctadec-11-enoyl, n-C18:1)  (periplasm)

71. Phosphatidate phosphatase (periplasmic, n-C18:1)
   H2O + 1,2-dioctadec-11-enoyl-sn-glycerol 3-phosphate => 1,2-Diacyl-sn-glycerol (dioctadec-11-enoyl, n-C18:1) + Phosphate  (periplasm)
   Genes: WP_034225547.1

72. Phospholipase A2 (phosphatidate, n-C18:1) (periplasm)
   H2O + 1,2-dioctadec-11-enoyl-sn-glycerol 3-phosphate => 1-octadec-11-enoyl-sn-glycerol 3-phosphate + H+ + Octadecenoate (n-C18:1)  (periplasm)

73. Lysophospholipase L1 (2-acylglycerophosphotidate, n-C18:1) (periplasm)
   1-octadec-11-enoyl-sn-glycerol 3-phosphate + H2O => Glycerol 3-phosphate + H+ + Octadecenoate (n-C18:1)  (periplasm)

74. Phosphatidylglycerol phosphate phosphatase (periplasm, n-C14:0)
   H2O + Phosphatidylglycerophosphate (ditetradecanoyl, n-C14:0) => Phosphatidylglycerol (ditetradecanoyl, n-C14:0) + Phosphate  (periplasm)
   Genes: WP_034225547.1

75. Phosphatidylglycerol phosphate phosphatase (periplasm, n-C14:1)
   H2O + Phosphatidylglycerophosphate (ditetradec-7-enoyl, n-C14:1) => Phosphatidylglycerol (ditetradec-7-enoyl, n-C14:1) + Phosphate  (periplasm)
   Genes: WP_034225547.1

76. Phosphatidylglycerol phosphate phosphatase (periplasm, n-C16:0), EC 3.1.3.27
   H2O + Phosphatidylglycerophosphate (dihexadecanoyl, n-C16:0) => Phosphatidylglycerol (dihexadecanoyl, n-C16:0) + Phosphate  (periplasm)
   Genes: WP_034225547.1

77. Phosphatidylglycerol phosphate phosphatase (periplasm, n-C16:1), EC 3.1.3.27
   H2O + Phosphatidylglycerophosphate (dihexadec-9-enoyl, n-C16:1) => Phosphatidylglycerol (dihexadec-9-enoyl, n-C16:1) + Phosphate  (periplasm)
   Genes: WP_034225547.1

78. Phosphatidylglycerol phosphate phosphatase (periplasm, n-C18:0), EC 3.1.3.27
   H2O + Phosphatidylglycerophosphate (dioctadecanoyl, n-C18:0) => Phosphatidylglycerol (dioctadecanoyl, n-C18:0) + Phosphate  (periplasm)
   Genes: WP_034225547.1

79. Phosphatidylglycerol phosphate phosphatase (periplasm, n-C18:1), EC 3.1.3.27
   H2O + Phosphatidylglycerophosphate (dioctadec-11-enoyl, n-C18:1) => Phosphatidylglycerol (dioctadec-11-enoyl, n-C18:1) + Phosphate  (periplasm)
   Genes: WP_034225547.1

80. Phospholipase A1 (phosphatidylethanolamine, n-C12:0) (periplasm)
   H2O + Phosphatidylethanolamine (didodecanoyl, n-C12:0) => 2-Acyl-sn-glycero-3-phosphoethanolamine (n-C12:0) + Dodecanoate (n-C12:0) + H+  (periplasm)

81. Phospholipase A1 (phosphatidylethanolamine, n-C14:0) (periplasm)
   H2O + Phosphatidylethanolamine (ditetradecanoyl, n-C14:0) => 2-Acyl-sn-glycero-3-phosphoethanolamine (n-C14:0) + H+ + Tetradecanoate (n-C14:0)  (periplasm)

82. Phospholipase A1 (phosphatidylethanolamine, n-C14:1) (periplasm)
   H2O + Phosphatidylethanolamine (ditetradec-7-enoyl, n-C14:1) => 2-Acyl-sn-glycero-3-phosphoethanolamine (n-C14:1) + H+ + Tetradecenoate (n-C14:1)  (periplasm)

83. Phospholipase A1 (phosphatidylethanolamine, n-C16:0) (periplasm), EC 3.1.1.32
   H2O + Phosphatidylethanolamine (dihexadecanoyl, n-C16:0) => 2-Acyl-sn-glycero-3-phosphoethanolamine (n-C16:0) + H+ + Hexadecanoate (n-C16:0)  (periplasm)

84. Phospholipase A1 (phosphatidylethanolamine, n-C16:1) (periplasm)
   H2O + Phosphatidylethanolamine (dihexadec-9enoyl, n-C16:1) => 2-Acyl-sn-glycero-3-phosphoethanolamine (n-C16:1) + H+ + Hexadecenoate (n-C16:1)  (periplasm)

85. Phospholipase A1 (phosphatidylethanolamine, n-C18:0) (periplasm), EC 3.1.1.32
   H2O + Phosphatidylethanolamine (dioctadecanoyl, n-C18:0) => 2-Acyl-sn-glycero-3-phosphoethanolamine (n-C18:0) + H+ + Octadecanoate (n-C18:0)  (periplasm)

86. Phospholipase A1 (phosphatidylethanolamine, n-C18:1) (periplasm)
   H2O + Phosphatidylethanolamine (dioctadec-11-enoyl, n-C18:1) => 2-Acyl-sn-glycero-3-phosphoethanolamine (n-C18:1) + H+ + Octadecenoate (n-C18:1)  (periplasm)

87. Diacylglycerol kinase (n-C12:0)
   1,2-Diacyl-sn-glycerol (didodecanoyl, n-C12:0) + ATP => ADP + H+ + 1,2-didodecanoyl-sn-glycerol 3-phosphate  (cytosol)

88. CDP-diacylglycerol synthetase (n-C12:0), EC 2.7.7.41
   CTP + H+ + 1,2-didodecanoyl-sn-glycerol 3-phosphate => CDP-1,2-didodecanoylglycerol + Diphosphate  (cytosol)
   Genes: WP_081802502.1

89. Phosphatidate phosphatase (n-C12:0)
   H2O + 1,2-didodecanoyl-sn-glycerol 3-phosphate => 1,2-Diacyl-sn-glycerol (didodecanoyl, n-C12:0) + Phosphate  (cytosol)
   Genes: WP_034225547.1

90. Diacylglycerol kinase (n-C14:0)
   1,2-Diacyl-sn-glycerol (ditetradecanoyl, n-C14:0) + ATP => ADP + H+ + 1,2-ditetradecanoyl-sn-glycerol 3-phosphate  (cytosol)

91. CDP-diacylglycerol synthetase (n-C14:0), EC 2.7.7.41
   CTP + H+ + 1,2-ditetradecanoyl-sn-glycerol 3-phosphate => CDP-1,2-ditetradecanoylglycerol + Diphosphate  (cytosol)
   Genes: WP_081802502.1

92. Phosphatidate phosphatase (n-C14:0)
   H2O + 1,2-ditetradecanoyl-sn-glycerol 3-phosphate => 1,2-Diacyl-sn-glycerol (ditetradecanoyl, n-C14:0) + Phosphate  (cytosol)
   Genes: WP_034225547.1

93. Diacylglycerol kinase (n-C14:1)
   1,2-Diacyl-sn-glycerol (ditetradec-7-enoyl, n-C14:1) + ATP => ADP + H+ + 1,2-ditetradec-7-enoyl-sn-glycerol 3-phosphate  (cytosol)

94. CDP-diacylglycerol synthetase (n-C14:1), EC 2.7.7.41
   CTP + H+ + 1,2-ditetradec-7-enoyl-sn-glycerol 3-phosphate => CDP-1,2-ditetradec-7-enoylglycerol + Diphosphate  (cytosol)
   Genes: WP_081802502.1

95. Phosphatidate phosphatase (n-C14:1)
   H2O + 1,2-ditetradec-7-enoyl-sn-glycerol 3-phosphate => 1,2-Diacyl-sn-glycerol (ditetradec-7-enoyl, n-C14:1) + Phosphate  (cytosol)
   Genes: WP_034225547.1

Genes: WP_034222512.1, WP_081802503.1, WP_052022219.1, WP_052022226.1, WP_081802502.1, WP_034223772.1, WP_034224018.1, WP_034228938.1, WP_052022255.1, WP_034228982.1, WP_034225547.1, WP_034227599.1, WP_052022474.1